Organism: Daucus carota
Source: MapMan bin assignment (PLAZA 5.0)

Genes assigned to this bin (2):
- DCAR_009154
- DCAR_016127

MapMan bin: RNA biosynthesis > RNA polymerase II-dependent transcription > transcription co-activation > TAF module shared with SAGA/TFIId complexes > component TAF12
Identifier: 15.3.4.1.5
Parent bin: RNA biosynthesis > RNA polymerase II-dependent transcription > transcription co-activation > TAF module shared with SAGA/TFIId complexes
